Pathway: Arginine biosynthesis - Azorhizobium caulinodans
KEGG pathway azc00220
Organism: Azorhizobium caulinodans (Prokaryotes > Bacteria > Alphaproteobacteria > Azorhizobium)
Derived from the reference map by orthology, which does not show that the pathway is active here.
Class: Metabolism > Amino acid metabolism

## Ornithine biosynthesis, glutamate => ornithine (module M00028, complete in this genome)
Step 1: L-Glutamate => N-Acetyl-L-glutamate. Acetyl-CoA + L-Glutamate <=> CoA + N-Acetyl-L-glutamate (R00259, EC 2.3.1.1). Catalysed by glutamate N-acetyltransferase / amino-acid N-acetyltransferase: argJ (AZC_0314).
Step 2: N-Acetyl-L-glutamate => N-Acetyl-L-glutamate 5-phosphate. ATP + N-Acetyl-L-glutamate <=> ADP + N-Acetyl-L-glutamate 5-phosphate (R02649, EC 2.7.2.8). Catalysed by acetylglutamate kinase: AZC_0701.
Step 3: N-Acetyl-L-glutamate 5-phosphate => N-Acetyl-L-glutamate 5-semialdehyde. N-Acetyl-L-glutamate 5-semialdehyde + Orthophosphate + NADP+ <=> N-Acetyl-L-glutamate 5-phosphate + NADPH + H+ (R03443, EC 1.2.1.38). Catalysed by N-acetyl-gamma-glutamyl-phosphate reductase: AZC_1008, AZC_2511.
Step 4: N-Acetyl-L-glutamate 5-semialdehyde => N-Acetylornithine. N-Acetylornithine + 2-Oxoglutarate <=> N-Acetyl-L-glutamate 5-semialdehyde + L-Glutamate (R02283, EC 2.6.1.11). Catalysed by acetylornithine/N-succinyldiaminopimelate aminotransferase: AZC_4028.
Step 5: N-Acetylornithine => L-Ornithine. N-Acetylornithine + H2O <=> Acetate + L-Ornithine (R00669, EC 3.5.1.16). Catalysed by acetylornithine deacetylase: AZC_0201, AZC_2255. Alternatively: N-Acetylornithine + L-Glutamate <=> L-Ornithine + N-Acetyl-L-glutamate (R02282, EC 2.3.1.35). Catalysed by glutamate N-acetyltransferase / amino-acid N-acetyltransferase: argJ.

## Arginine biosynthesis, ornithine => arginine (module M00844, complete in this genome)
Step 1: Carbamoyl phosphate + L-Ornithine => L-Citrulline. Carbamoyl phosphate + L-Ornithine <=> Orthophosphate + L-Citrulline (R01398, EC 2.1.3.3). Catalysed by ornithine carbamoyltransferase: AZC_4027.
Step 2: L-Citrulline + L-Aspartate => N-(L-Arginino)succinate. ATP + L-Citrulline + L-Aspartate <=> AMP + Diphosphate + N-(L-Arginino)succinate (R01954, EC 6.3.4.5). Catalysed by argininosuccinate synthase: AZC_0745.
Step 3: N-(L-Arginino)succinate => L-Arginine + Fumarate. N-(L-Arginino)succinate <=> Fumarate + L-Arginine (R01086, EC 4.3.2.1). Catalysed by argininosuccinate lyase: AZC_3037, AZC_3873, AZC_4662.

## Ornithine-ammonia cycle (module M00978, partly present)
Step 1: Ammonia => L-Glutamine. ATP + L-Glutamate + Ammonia <=> ADP + Orthophosphate + L-Glutamine (R00253, EC 6.3.1.2). Catalysed by glutamine synthetase: glnA (AZC_1601), AZC_3648, AZC_4442.
Step 2: L-Glutamine => Carbamoyl phosphate. 2 ATP + L-Glutamine + HCO3- + H2O <=> 2 ADP + Orthophosphate + L-Glutamate + Carbamoyl phosphate (R00575, EC 6.3.5.5). Catalysed by carbamoyl-phosphate synthase large subunit: AZC_1145; carbamoyl-phosphate synthase small subunit: AZC_3638.
Step 3: Carbamoyl phosphate => L-Citrulline. Reaction R01398 (AZC_4027), as in step 1 of module M00844.
Step 4: L-Citrulline => N-(L-Arginino)succinate. Reaction R01954 (AZC_0745), as in step 2 of module M00844.
Step 5: N-(L-Arginino)succinate => L-Arginine. Reaction R01086 (AZC_3037, AZC_3873, AZC_4662), as in step 3 of module M00844.
Step 6: L-Arginine => CO2 + Ammonia. Reaction R13308. No gene is listed for this step.

## Further reactions
* N-Acetyl-L-citrulline => L-Citrulline. N-Acetyl-L-citrulline + H2O <=> Acetate + L-Citrulline (R09107, EC 3.5.1.16). Catalysed by acetylornithine deacetylase: AZC_0201, AZC_2255.
* L-Glutamate <=> Ammonia. L-Glutamate + NAD+ + H2O <=> 2-Oxoglutarate + Ammonia + NADH + H+ (R00243, EC 1.4.1.2). Catalysed by glutamate dehydrogenase: AZC_4508.
* L-Glutamine => Ammonia. L-Glutamine + H2O <=> L-Glutamate + Ammonia (R00256, EC 3.5.1.2, 6.3.5.5). Catalysed by glutaminase: AZC_3538; carbamoyl-phosphate synthase large subunit: AZC_1145; carbamoyl-phosphate synthase small subunit: AZC_3638; phosphoribosylformylglycinamidine synthase subunit PurQ / glutaminase: AZC_2230.
* Urea <=> Urea-1-carboxylate. ATP + Urea + HCO3- <=> ADP + Orthophosphate + Urea-1-carboxylate (R00774, EC 6.3.4.6). Catalysed by urea/guanidine carboxylase: AZC_4402.
* Urea-1-carboxylate => CO2. Urea-1-carboxylate + H2O <=> 2 CO2 + 2 Ammonia (R00005, EC 3.5.1.54). Catalysed by allophanate hydrolase: AZC_1523.
* Urea => Ammonia + HCO3-. Urea + 2 H2O <=> HCO3- + 2 Ammonia (R13420, EC 3.5.1.5). Catalysed by urease subunit alpha: AZC_1766; urease subunit gamma/beta: AZC_1764.
* 2-Oxoglutarate => L-Glutamate. L-Aspartate + 2-Oxoglutarate <=> Oxaloacetate + L-Glutamate (R00355, EC 2.6.1.1). Catalysed by aspartate aminotransferase: AZC_3132, AZC_0558.

## Modules complete in this genome
* Ornithine biosynthesis, glutamate => ornithine (M00028)
* Arginine biosynthesis, ornithine => arginine (M00844)
